Polypeptide chain elongation in Clostridium pasteurianum BC1

Class: Protein biosynthesis. Proteins placed by automatic annotation (unreviewed entries).

Other members. Genes: efp (Clopa_2843, R4K7I9)
